A KEGG organism pathway
Organism: Thermotomaculum hydrothermale (Prokaryotes > Bacteria > Acidobacteriota > Thermotomaculum)
Derived from the reference map by orthology, which does not show that the pathway is active here.

## Reactions
- Benzoyl phosphate => Benzoate. Benzoyl phosphate + H2O <=> Benzoate + Orthophosphate (R01421, EC 3.6.1.7). Catalysed by acylphosphatase: acyP (TTHT_2113).
- Phenol => 4-Hydroxybenzoate. 4-Hydroxybenzoate <=> Phenol + CO2 (R01238, EC 4.1.1.61). Catalysed by flavin prenyltransferase: ubiX (TTHT_0588).

This pathway is Aminobenzoate degradation - Thermotomaculum hydrothermale.
KEGG pathway thyd00627
Class: Metabolism > Xenobiotics biodegradation and metabolism
